# Photosynthesis > photophosphorylation > photosystem I > PS-I complex > component PsaL

Organism: Oryza sativa ssp. indica
Source: MapMan bin assignment (PLAZA 5.0)

Genes assigned to this bin (1):
- OsR498G1221413300.01

Identifier: 1.1.4.2.12
Parent bin: Photosynthesis > photophosphorylation > photosystem I > PS-I complex
